One subsystem of AGORA2 Bacteroides thetaiotaomicron ERR2221264, a genome-scale metabolic model of Bacteroides thetaiotaomicron ERR2221264, version 2.01: 16 reactions.

- Glucosamine 2,6-sulfate + 2 H2O -> D-Glucosamine + H+ + 2 sulfate in the periplasm. N-sulfoglucosamine sulfohydrolase, heparin degradation, periplasmatic, no gene assigned.
- H2O + Heparan sulfate degradation product 1 -> Heparan sulfate degradation product 3 + L-iduronate in the periplasm. Iduronidase, heparin degradation, periplasmatic, no gene assigned.
- 2 H2O + Heparan sulfate degradation product 3 -> 2 H+ + Heparan sulfate degradation product 4 + 2 sulfate in the periplasm. N-acetylglucosamine-6-sulfatase, heparin degradation, periplasmatic, no gene assigned.
- H2O + Heparan sulfate degradation product 4 -> H+ + Heparan sulfate degradation product 5 + sulfate in the periplasm. N-acetylglucosamine-3-sulfatase, heparin degradation, periplasmatic, no gene assigned.
- 2 H2O + Heparan sulfate degradation product 5 -> 2 H+ + Heparan sulfate degradation product 6 + 2 sulfate in the periplasm. N-sulfoglucosamine sulfohydrolase, heparin degradation, periplasmatic, no gene assigned.
- 2 H2O + 2 H+ + Heparan sulfate degradation product 6 -> 2 D-Glucosamine + D-glucuronate in the periplasm. Alpha-N-acetylglucosaminidase, heparin degradation, periplasmatic, no gene assigned.
- H2O + Heparan sulfate degradation product 14 -> Heparan sulfate degradation product 15 + L-iduronate in the periplasm. Iduronidase, heparin degradation, periplasmatic, no gene assigned.
- 2 H2O + Heparan sulfate degradation product 15 -> 2 D-Galactose + Undegradable product Heparan sulfate in the periplasm. Extracellular beta-galactosidase, heparin degradation, periplasmatic, no gene assigned.
- 2 H2O + Heparan sulfate degradation product 2 -> 4 H+ + Heparan sulfate degradation product 7 + 2 sulfate in the periplasm. Iduronate 2-sulfatase, heparin degradation, periplasmatic, no gene assigned.
- H2O + Heparan sulfate degradation product 7 -> Heparan sulfate degradation product 8 + L-iduronate in the periplasm. Iduronidase, heparin degradation, periplasmatic, no gene assigned.
- H2O + Heparan sulfate degradation product 8 -> H+ + Heparan sulfate degradation product 9 + sulfate in the periplasm. N-acetylglucosamine-6-sulfatase, heparin degradation, periplasmatic, no gene assigned.
- H2O + Heparan sulfate degradation product 9 -> H+ + Heparan sulfate degradation product 10 + sulfate in the periplasm. N-acetylglucosamine-3-sulfatase, heparin degradation, periplasmatic, no gene assigned.
- H2O + Heparan sulfate degradation product 10 -> H+ + Heparan sulfate degradation product 11 + sulfate in the periplasm. N-sulfoglucosamine sulfohydrolase, heparin degradation, periplasmatic, no gene assigned.
- H2O + H+ + Heparan sulfate degradation product 11 -> D-Glucosamine + Heparan sulfate degradation product 12 in the periplasm. Alpha-N-acetylglucosaminidase, heparin degradation, periplasmatic, no gene assigned.
- Dimer GalNAc-IdoA2S + H2O -> Dimer GalNAc-IdoA + H+ + sulfate in the periplasm. Iduronate 2-sulfatase, periplasmatic, no gene assigned.
- Dimer GalNAc-IdoA + H2O -> N-acetyl-D-galactosamine + L-iduronate in the periplasm. L-iduronidase, periplasmatic, no gene assigned.

Subsystem: Heparan sulfate degradation